One subsystem of EMBL GEMs Gordonia polyisoprenivorans VH2, a genome-scale metabolic model of Gordonia polyisoprenivorans VH2: 6 reactions and 1 gene.
The model file names no subsystems; reactions are grouped by the subsystem or pathway that their identifiers have in BiGG, VMH, KEGG or MetaCyc, so a group may be only a fragment of its pathway.

1. 3 Hydroxyacyl ACPCoA Transacylase
   (R)-3-Hydroxydodecanoyl-[acyl-carrier protein] + Coenzyme A <-> Acyl carrier protein + (R)-3-Hydroxydodecanoyl-CoA  (cytosol)

2. 3 Hydroxyacyl ACPCoA Transacylase
   (R)-3-Hydroxytetradecanoyl-[acyl-carrier protein] + Coenzyme A <-> Acyl carrier protein + (R)-3-hydroxytetradecanoyl-coa  (cytosol)

3. 3 Hydroxyacyl ACPCoA Transacylase
   (R)-3-Hydroxyoctanoyl-[acyl-carrier protein] + Coenzyme A <-> Acyl carrier protein + (R)-Hydroxyoctanoyl-CoA  (cytosol)

4. 3R  3 Hydroxyacyl CoANADP oxidoreductase, EC 1.1.1.36
   3-Oxooctanoyl-CoA + H+ + Nicotinamide adenine dinucleotide phosphate - reduced <-> Nicotinamide adenine dinucleotide phosphate + (R)-Hydroxyoctanoyl-CoA  (cytosol)
   Genes: GPOL_RS06860

5. 3R  3 Hydroxyacyl CoANADP oxidoreductase, EC 1.1.1.36
   3-Oxotetradecanoyl-CoA + H+ + Nicotinamide adenine dinucleotide phosphate - reduced <-> Nicotinamide adenine dinucleotide phosphate + (R)-3-hydroxytetradecanoyl-coa  (cytosol)
   Genes: GPOL_RS06860

6. R  Hydroxyacyl CoANADP oxidoreductase
   3-Oxododecanoyl-CoA + H+ + Nicotinamide adenine dinucleotide phosphate - reduced <-> Nicotinamide adenine dinucleotide phosphate + (R)-3-Hydroxydodecanoyl-CoA  (cytosol)
   Genes: GPOL_RS06860

Subsystem: PHAs Metabolism